Pathway: Vitamin B6 metabolism - Agrobacterium tumefaciens H13-3
KEGG pathway agr00750
Organism: Agrobacterium tumefaciens H13-3 (Prokaryotes > Bacteria > Alphaproteobacteria > Agrobacterium)
Derived from the reference map by orthology, which does not show that the pathway is active here.
Class: Metabolism > Metabolism of cofactors and vitamins

## Pyridoxal phosphate biosynthesis, erythrose-4P => pyridoxal-P (module M00124, partly present)
1. D-Erythrose 4-phosphate <=> 4-Phospho-D-erythronate. Reaction R01825. No gene is listed for this step.
2. 4-Phospho-D-erythronate <=> 2-Oxo-3-hydroxy-4-phosphobutanoate. Reaction R04210. No gene is listed for this step.
3. 2-Oxo-3-hydroxy-4-phosphobutanoate <=> O-Phospho-4-hydroxy-L-threonine. O-Phospho-4-hydroxy-L-threonine + 2-Oxoglutarate <=> 2-Oxo-3-hydroxy-4-phosphobutanoate + L-Glutamate (R05085, EC 2.6.1.52). Catalysed by phosphoserine aminotransferase: AGROH133_12002.
4. O-Phospho-4-hydroxy-L-threonine => 2-Amino-3-oxo-4-phosphonooxybutyrate. O-Phospho-4-hydroxy-L-threonine + NAD+ <=> 2-Amino-3-oxo-4-phosphonooxybutyrate + NADH + H+ (R05681, EC 1.1.1.262). Catalysed by 4-hydroxythreonine-4-phosphate dehydrogenase: pdxA (AGROH133_05224).
5. 2-Amino-3-oxo-4-phosphonooxybutyrate => 3-Amino-2-oxopropyl phosphate. 2-Amino-3-oxo-4-phosphonooxybutyrate <=> 3-Amino-2-oxopropyl phosphate + CO2 (R07406, EC 1.1.1.262). Catalysed by 4-hydroxythreonine-4-phosphate dehydrogenase: pdxA.
6. 3-Amino-2-oxopropyl phosphate => Pyridoxine phosphate. 3-Amino-2-oxopropyl phosphate + 1-Deoxy-D-xylulose 5-phosphate <=> Pyridoxine phosphate + Orthophosphate + 2 H2O (R05838, EC 2.6.99.2). Catalysed by pyridoxine 5-phosphate synthase: pdxJ (AGROH133_07263).
7. Pyridoxine phosphate => Pyridoxal phosphate. Pyridoxine phosphate + Oxygen <=> Hydrogen peroxide + Pyridoxal phosphate (R00278, EC 1.4.3.5). Catalysed by pyridoxamine 5'-phosphate oxidase: pdxH (AGROH133_04376).

## Further reactions
* O-Phospho-4-hydroxy-L-threonine => 4-Hydroxy-L-threonine. O-Phospho-4-hydroxy-L-threonine + H2O <=> 4-Hydroxy-L-threonine + Orthophosphate (R05086, EC 4.2.3.1). Catalysed by threonine synthase: thrC (AGROH133_04462).
* Pyridoxine <=> Pyridoxal. Pyridoxine + NADP+ <=> Pyridoxal + NADPH + H+ (R01708, EC 1.1.1.65). Catalysed by pyridoxine 4-dehydrogenase: AGROH133_14931.
* Pyridoxal => Pyridoxal phosphate. ATP + Pyridoxal <=> ADP + Pyridoxal phosphate (R00174, EC 2.7.1.35). Catalysed by pyridoxine kinase: pdxK (AGROH133_08461).
* Pyridoxine <=> Pyridoxal. Pyridoxine + Oxygen <=> Pyridoxal + Hydrogen peroxide (R01711, EC 1.4.3.5). Catalysed by pyridoxamine 5'-phosphate oxidase: pdxH.
* Pyridoxine => Pyridoxine phosphate. ATP + Pyridoxine <=> ADP + Pyridoxine phosphate (R01909, EC 2.7.1.35). Catalysed by pyridoxine kinase: pdxK.
* Pyridoxamine phosphate => Pyridoxal phosphate. Pyridoxamine phosphate + H2O + Oxygen <=> Pyridoxal phosphate + Ammonia + Hydrogen peroxide (R00277, EC 1.4.3.5). Catalysed by pyridoxamine 5'-phosphate oxidase: pdxH.
* Pyridoxamine <=> Pyridoxal. Pyridoxamine + H2O + Oxygen <=> Pyridoxal + Ammonia + Hydrogen peroxide (R01710, EC 1.4.3.5). Catalysed by pyridoxamine 5'-phosphate oxidase: pdxH.
* Pyridoxamine => Pyridoxamine phosphate. ATP + Pyridoxamine <=> ADP + Pyridoxamine phosphate (R02493, EC 2.7.1.35). Catalysed by pyridoxine kinase: pdxK.
